Succinyl-CoA degradation in Fusarium tjaetaba

Class: Ketone metabolism. Proteins placed by automatic annotation (unreviewed entries).

Sub-pathway: acetoacetyl-CoA from succinyl-CoA
Step 1 of 1: 3-oxoacid CoA-transferase (EC 2.8.3.5). Genes: FTJAE_4848 (A0A8H5RUX7), FTJAE_12313 (A0A8H5VDD6), FTJAE_9495 (A0A8H5VLQ8)
  a 3-oxo acid + succinyl-CoA = a 3-oxoacyl-CoA + succinate [RHEA:24564]
